# Chromatin organisation > post-translational histone modification > histone lysine methylation > AOD group histone demethylase activities > lysine-specific demethylase (LDL3)

Organism: Pisum sativum
Source: MapMan bin assignment (PLAZA 5.0)

Genes assigned to this bin (2):
- Psat5g014880
- Psat6g005040

Identifier: 12.3.3.7.2
Parent bin: Chromatin organisation > post-translational histone modification > histone lysine methylation > AOD group histone demethylase activities
